A KEGG organism pathway
Organism: Thermoanaerobacter wiegelii (Prokaryotes > Bacteria > Clostridia > Thermoanaerobacter)
The steps and any description are KEGG's general ones. This genome's genes are matched to them by orthology.

[Reaction sequence 1]
Step 1: L-Aspartate => 4-Phospho-L-aspartate. ATP + L-Aspartate <=> ADP + 4-Phospho-L-aspartate (R00480, EC 2.7.2.4). Catalysed by aspartate kinase: Thewi_1338.
Step 2: 4-Phospho-L-aspartate => L-Aspartate 4-semialdehyde. L-Aspartate 4-semialdehyde + Orthophosphate + NADP+ <=> 4-Phospho-L-aspartate + NADPH + H+ (R02291, EC 1.2.1.11). Catalysed by aspartate-semialdehyde dehydrogenase: Thewi_0917.
Step 3: L-Aspartate 4-semialdehyde <=> L-Homoserine. L-Homoserine + NAD+ <=> L-Aspartate 4-semialdehyde + NADH + H+ (R01773, EC 1.1.1.3). Catalysed by homoserine dehydrogenase: Thewi_2051, Thewi_2607. Alternatively: L-Homoserine + NADP+ <=> L-Aspartate 4-semialdehyde + NADPH + H+ (R01775, EC 1.1.1.3). Catalysed by homoserine dehydrogenase: Thewi_2051, Thewi_2607.
Step 4: L-Homoserine => O-Phospho-L-homoserine. ATP + L-Homoserine <=> ADP + O-Phospho-L-homoserine (R01771, EC 2.7.1.39). Catalysed by homoserine kinase: Thewi_2605.
Step 5: O-Phospho-L-homoserine => L-Threonine. O-Phospho-L-homoserine + H2O <=> L-Threonine + Orthophosphate (R01466, EC 4.2.3.1). Catalysed by threonine synthase: Thewi_2606.

[Reaction sequence 2]
Step 1: Glycine + Lipoylprotein <=> [Protein]-S8-aminomethyldihydrolipoyllysine + CO2 (R03425, EC 1.4.4.2). Catalysed by glycine cleavage system P protein (glycine dehydrogenase) subunit 1: Thewi_0292; glycine cleavage system P protein (glycine dehydrogenase) subunit 2: Thewi_0291.
Step 2: [Protein]-S8-aminomethyldihydrolipoyllysine + Tetrahydrofolate <=> Dihydrolipoylprotein + 5,10-Methylenetetrahydrofolate + Ammonia (R04125, EC 2.1.2.10). Catalysed by glycine cleavage system T protein (aminomethyltransferase): Thewi_0294.
Step 3: Dihydrolipoylprotein => Lipoylprotein. Dihydrolipoylprotein + NAD+ <=> Lipoylprotein + NADH + H+ (R03815, EC 1.8.1.4). Catalysed by dihydrolipoyl dehydrogenase: Thewi_0096, Thewi_0296.
Step 4: From the substrate of step 2: Glycine + Tetrahydrofolate => Ammonia + 5,10-Methylenetetrahydrofolate. Glycine + Tetrahydrofolate + NAD+ <=> 5,10-Methylenetetrahydrofolate + Ammonia + CO2 + NADH + H+ (R01221, EC 1.4.1.27). Catalysed by glycine cleavage system P protein (glycine dehydrogenase) subunit 1: Thewi_0292; glycine cleavage system P protein (glycine dehydrogenase) subunit 2: Thewi_0291; dihydrolipoyl dehydrogenase: Thewi_0096, Thewi_0296; glycine cleavage system T protein (aminomethyltransferase): Thewi_0294; glycine cleavage system H protein: Thewi_0097, Thewi_0293.

[Reaction sequence 3 (genes listed for only part of it)]
Step 1: 3-Phospho-D-glycerate <=> 3-Phosphonooxypyruvate. 3-Phospho-D-glycerate + NAD+ <=> 3-Phosphonooxypyruvate + NADH + H+ (R01513, EC 1.1.1.95). Catalysed by D-3-phosphoglycerate dehydrogenase / 2-oxoglutarate reductase: Thewi_0371, Thewi_1729, Thewi_1731, Thewi_2601.
Step 2: 3-Phosphonooxypyruvate <=> O-Phospho-L-serine. Reaction R04173. No gene is listed for this step.
Step 3: O-Phospho-L-serine => L-Serine. O-Phospho-L-serine + H2O <=> L-Serine + Orthophosphate (R00582, EC 3.1.3.3). Catalysed by phosphoserine phosphatase: Thewi_1301.

[Further reactions]
- Glycine <=> L-Serine. 5,10-Methylenetetrahydrofolate + Glycine + H2O <=> Tetrahydrofolate + L-Serine (R00945, EC 2.1.2.1). Catalysed by glycine hydroxymethyltransferase: Thewi_2026.
- L-Serine => Pyruvate. L-Serine <=> Pyruvate + Ammonia (R00220, EC 4.3.1.17). Catalysed by L-serine dehydratase: Thewi_1102, Thewi_1103.
- L-Threonine <=> Glycine. L-Threonine <=> Glycine + Acetaldehyde (R00751, EC 4.1.2.48). Catalysed by threonine aldolase: Thewi_0265.
- Glycine <=> L-2-Amino-3-oxobutanoic acid. Acetyl-CoA + Glycine <=> CoA + L-2-Amino-3-oxobutanoic acid (R00371, EC 2.3.1.29). Catalysed by glycine C-acetyltransferase: Thewi_2350.
- Glycine <=> L-Allothreonine. L-Allothreonine <=> Glycine + Acetaldehyde (R06171, EC 4.1.2.48). Catalysed by threonine aldolase: Thewi_0265.
- L-Threonine => L-2-Amino-3-oxobutanoic acid. L-Threonine + NAD+ <=> L-2-Amino-3-oxobutanoic acid + NADH + H+ (R01465, EC 1.1.1.103). Catalysed by threonine 3-dehydrogenase: Thewi_2349.
- L-Serine => L-Tryptophan. L-Serine + Indoleglycerol phosphate <=> L-Tryptophan + D-Glyceraldehyde 3-phosphate + H2O (R02722, EC 4.2.1.20). Catalysed by tryptophan synthase alpha chain: Thewi_1518; tryptophan synthase beta chain: Thewi_1519.
- D-Glycerate => 2-Phospho-D-glycerate. D-Glycerate + ATP <=> 2-Phospho-D-glycerate + ADP (R08572, EC 2.7.1.165). Catalysed by glycerate 2-kinase: Thewi_1548.
- 2-Phospho-D-glycerate <=> 3-Phospho-D-glycerate (R01518, EC 5.4.2.11, 5.4.2.12). Catalysed by 2,3-bisphosphoglycerate-dependent phosphoglycerate mutase: Thewi_2490; 2,3-bisphosphoglycerate-independent phosphoglycerate mutase: Thewi_1686.

This pathway is Glycine, serine and threonine metabolism - Thermoanaerobacter wiegelii.
KEGG pathway twi00260
Class: Metabolism > Amino acid metabolism

[Modules complete in this genome]
- Threonine biosynthesis, aspartate => homoserine => threonine (M00018)
- Glycine cleavage system (M00621)
